Predicted complex ERG28-TMEM63C
Organism: Homo sapiens
Complex Portal accession: CPX-25214

Components:
TMEM63C (Osmosensitive cation channel TMEM63C, UniProt Q9P1W3)
ERG28 (Ergosterol biosynthetic protein 28 homolog, UniProt Q9UKR5)

hu.MAP: huMAP3_03969.1
Evidence: machine learning method evidence used in automatic assertion (ECO:0008004)